Clusters of the STRING functional association network
Organism: Vibrio scophthalmi

LysR substrate binding domain: ANS83950.1, ANS84121.1, ANS84249.1, ANS84873.1, ANS84892.1, ANS85058.1, ANS85077.1, ANS85243.1, ANS85311.1, ANS85482.1, ANS85515.1, ANS85522.1, ANS85593.1, ANS85754.1, ANS85989.1, ANS86223.1, ANS86251.1, ANS86281.1, ANS86428.1, ANS86784.1, ANS86785.1, ANS86823.1, ANS86889.1, ANS87001.1, ANS87065.1, ANS87066.1, ANS87101.1, ANS87191.1, ANS87287.1, ANS87352.1, ANS87353.1, ANS87623.1, ANS87691.1, ANS87972.1, ANS87999.1, ANS88025.1
LysR substrate binding domain: ANS83950.1, ANS84121.1, ANS84249.1, ANS84873.1, ANS84892.1, ANS85058.1, ANS85077.1, ANS85243.1, ANS85311.1, ANS85482.1, ANS85515.1, ANS85522.1, ANS85754.1, ANS85989.1, ANS86223.1, ANS86251.1, ANS86281.1, ANS86428.1, ANS86823.1, ANS86889.1, ANS87001.1, ANS87101.1, ANS87191.1, ANS87287.1, ANS87623.1, ANS87691.1, ANS87972.1, ANS87999.1, ANS88025.1
LysR substrate binding domain: ANS84121.1, ANS84249.1, ANS84873.1, ANS84892.1, ANS85058.1, ANS85077.1, ANS85243.1, ANS85482.1, ANS85515.1, ANS85522.1, ANS85754.1, ANS85989.1, ANS86223.1, ANS86251.1, ANS86428.1, ANS86823.1, ANS86889.1, ANS87001.1, ANS87101.1, ANS87191.1, ANS87287.1, ANS87623.1, ANS87691.1, ANS88025.1
LysR substrate binding domain: ANS84873.1, ANS84892.1, ANS85058.1, ANS85077.1, ANS85243.1, ANS85482.1, ANS85515.1, ANS85754.1, ANS86223.1, ANS86251.1, ANS87101.1, ANS87191.1, ANS87287.1, ANS87623.1
LysR substrate binding domain: ANS84873.1, ANS85077.1, ANS85243.1, ANS85754.1, ANS86251.1, ANS87191.1
LysR substrate binding domain: ANS85058.1, ANS85482.1, ANS86223.1, ANS87101.1, ANS87287.1
DNA-binding transcription repressor activity, and LysR substrate binding domain: ANS84121.1, ANS84249.1, ANS85989.1, ANS86428.1, ANS86889.1, ANS88025.1
DNA repair, and DNA replication: lexA, recQ, uvrD, rep, dpo1, dnaN, ANS84081.1, priA, uvrA, ANS84382.1, hepA, holC, dpo4, rnhB, dnaE, rnhA, dnaQ, holA, ligA, nth, uvrB, topB, dinG, holB, rnhA-2, ANS85511.1, lig1, ANS85577.1, ANS85616.1, uvrC, dpo2, dinG-2, xthA, ruvB, ruvA, ruvC, topA, dnaX, xni, ANS86181.1, ANS86224.1, radA, ung, nfo, holD, ANS86453.1, recA, mutS, dnaG, dnaB, mutL, mgmT, ANS86782.1, ANS86783.1, sbcD, ANS87327.1, ANS87668.1, ANS87671.1
DNA repair, and DNA replication: lexA, recQ, uvrD, rep, dpo1, dnaN, ANS84081.1, priA, uvrA, ANS84382.1, hepA, holC, dpo4, rnhB, dnaE, rnhA, dnaQ, holA, ligA, uvrB, topB, dinG, holB, rnhA-2, ANS85511.1, lig1, ANS85577.1, ANS85616.1, uvrC, dpo2, dinG-2, ruvB, ruvA, ruvC, topA, dnaX, xni, ANS86181.1, ANS86224.1, radA, holD, ANS86453.1, recA, mutS, dnaG, dnaB, mutL, sbcD, ANS87327.1, ANS87668.1, ANS87671.1
Mixed, incl. SOS response, and DNA damage sensor activity: lexA, recQ, uvrD, rep, dpo1, dnaN, uvrA, hepA, dpo4, ligA, uvrB, topB, dinG, ANS85511.1, lig1, ANS85577.1, ANS85616.1, uvrC, dpo2, dinG-2, ruvB, ruvA, ruvC, xni, ANS86181.1, ANS86224.1, radA, recA, mutS, mutL, sbcD, ANS87327.1, ANS87668.1, ANS87671.1
ATP-dependent activity, acting on DNA, and 5-3 exonuclease: recQ, uvrD, dpo1, dnaN, hepA, ligA, topB, dinG, lig1, ANS85616.1, dpo2, dinG-2, xni, mutS, mutL, sbcD, ANS87327.1, ANS87671.1
Phosphoglycolate phosphatase-like, domain 2: ANS86699.1, ANS86871.1, pgmB, ANS87468.1, ANS88039.1
Mixed, incl. Methyltransferase domain, and ABC transporter, permease: ANS84969.1, ANS84970.1, ANS84971.1, ANS84972.1, ANS84973.1, ANS84974.1
ATP-dependent activity, acting on DNA, and 5-3 exonuclease: recQ, uvrD, dpo1, dnaN, hepA, topB, dpo2, xni, mutS, mutL, sbcD, ANS87327.1, ANS87671.1
Mixed, incl. HTH-type transcriptional regulator YidZ, PBP2 domain, and CENP-V/GFA domain: ANS84042.1, ANS85579.1, csdA, ANS85691.1, ANS86261.1, ANS86262.1, ANS87528.1, ANS87608.1, ANS87651.1, ANS88032.1, ANS88033.1, ANS88034.1, ANS88045.1
HTH-type transcriptional regulator YidZ, PBP2 domain, and Transcription regulator HTH, LysR: ANS84042.1, ANS85579.1, ANS86261.1, ANS87608.1, ANS87651.1, ANS88045.1
Mixed, incl. 5-3 exonuclease, and Mismatched DNA binding: dpo1, dnaN, hepA, dpo2, xni, mutS, mutL
Mixed, incl. AsnC-type HTH domain, and LysE type translocator: ANS83989.1, ANS85066.1, ANS85107.1, ANS85322.1, ANS85324.1, ANS85325.1, ANS85875.1, ANS85876.1, ANS85877.1, ANS86733.1, ANS86734.1, ANS87153.1, ANS87856.1, ANS87857.1, ANS87858.1, ANS87859.1, ANS87860.1, ANS87988.1, ANS87996.1, ANS87997.1, ANS87998.1
Mixed, incl. AsnC-type HTH domain, and Oxidoreductase family, NAD-binding Rossmann fold: ANS83989.1, ANS85066.1, ANS85107.1, ANS86733.1, ANS86734.1, ANS87856.1, ANS87857.1, ANS87858.1, ANS87859.1, ANS87860.1, ANS87988.1
Mixed, incl. Oxidoreductase family, NAD-binding Rossmann fold, and LysE type translocator: ANS87856.1, ANS87857.1, ANS87858.1, ANS87859.1, ANS87860.1, ANS87988.1
Mixed, incl. Cellular response to iron ion starvation, and Transcription regulator MerR, DNA binding: ANS85322.1, ANS85324.1, ANS85325.1, ANS87153.1, ANS87996.1, ANS87997.1, ANS87998.1
Mixed, incl. Galactoside O-acetyltransferase LacA-like, and MatE: lacA-2, ANS85752.1, ANS85753.1, ANS85755.1, ANS85756.1, ANS85757.1, ANS85758.1
Mostly uncharacterized, incl. Negative regulation by symbiont of host apoptotic process, and Type II secretion system (T2SS), protein F: ANS84058.1, ANS84059.1, ANS84060.1, ANS84061.1, ANS84174.1, cpdP, ANS85399.1, bcrC, ANS86264.1, ANS86265.1, ANS86266.1, ANS86267.1, ANS86268.1, ANS86269.1, ANS86270.1, ANS86271.1, ANS86272.1, ANS86273.1, ANS86274.1, ANS86275.1, cpaA, ANS86277.1, ANS86278.1, ANS86279.1, ANS86461.1, ANS86788.1, ANS86789.1, ANS86790.1, ANS86791.1, ANS86884.1, ANS87061.1, ANS87131.1, ANS87303.1, ANS87336.1, ANS87534.1, ANS87535.1, ANS87599.1, ANS87763.1, ANS87786.1, ANS87787.1, ANS87788.1, ANS87789.1, ANS87790.1, ANS87877.1, ANS88069.1, ANS88070.1, ANS88071.1
Mostly uncharacterized, incl. Negative regulation by symbiont of host apoptotic process, and Type II secretion system (T2SS), protein F: ANS84058.1, ANS84059.1, ANS84060.1, ANS84061.1, ANS84174.1, cpdP, ANS85399.1, bcrC, ANS86264.1, ANS86265.1, ANS86266.1, ANS86267.1, ANS86268.1, ANS86269.1, ANS86270.1, ANS86271.1, ANS86272.1, ANS86273.1, ANS86274.1, ANS86275.1, cpaA, ANS86277.1, ANS86278.1, ANS86279.1, ANS86461.1, ANS86788.1, ANS86789.1, ANS86790.1, ANS86791.1, ANS86884.1, ANS87061.1, ANS87131.1, ANS87303.1, ANS87336.1, ANS87534.1, ANS87535.1, ANS87599.1, ANS87763.1, ANS87877.1, ANS88069.1, ANS88070.1, ANS88071.1
Mostly uncharacterized, incl. WYL domain, and POT family: ANS84058.1, ANS84059.1, ANS84060.1, ANS84061.1, ANS84174.1, ANS86461.1, ANS86788.1, ANS86789.1, ANS86790.1, ANS86791.1, ANS86884.1, ANS87061.1, ANS87131.1, ANS87303.1, ANS87336.1, ANS87534.1, ANS87535.1, ANS87599.1, ANS87763.1, ANS87877.1, ANS88069.1, ANS88070.1, ANS88071.1
Mostly uncharacterized, incl. WYL domain, and POT family: ANS84174.1, ANS86461.1, ANS86884.1, ANS87061.1, ANS87131.1, ANS87303.1, ANS87336.1, ANS87534.1, ANS87535.1, ANS87599.1, ANS87763.1, ANS87877.1, ANS88069.1, ANS88070.1, ANS88071.1
Mixed, incl. WYL domain, and POT family: ANS84174.1, ANS86461.1, ANS86884.1, ANS87061.1, ANS87131.1, ANS87303.1, ANS87336.1, ANS87599.1, ANS87763.1, ANS87877.1
Mixed, incl. Sugar transport-related sRNA regulator N-term, and Peptidase M3A/M3B: ANS84174.1, ANS86884.1, ANS87061.1, ANS87131.1, ANS87877.1
Mixed, incl. Negative regulation by symbiont of host apoptotic process, and Type II secretion system (T2SS), protein F: ANS86264.1, ANS86265.1, ANS86266.1, ANS86267.1, ANS86268.1, ANS86269.1, ANS86270.1, ANS86271.1, ANS86272.1, ANS86273.1, ANS86274.1, ANS86275.1, cpaA, ANS86277.1, ANS86278.1, ANS86279.1
Mixed, incl. Negative regulation by symbiont of host apoptotic process, and Type II secretion system (T2SS), protein F: ANS86264.1, ANS86265.1, ANS86266.1, ANS86267.1, ANS86268.1, ANS86269.1, ANS86270.1, ANS86271.1, ANS86273.1, ANS86274.1
Type II secretion system (T2SS), protein F, and BON domain: ANS86268.1, ANS86269.1, ANS86270.1, ANS86273.1, ANS86274.1
Mixed, incl. Protein of unknown function (DUF3024), and Acetyltransferase (GNAT) domain: ANS87786.1, ANS87787.1, ANS87788.1, ANS87789.1, ANS87790.1
Mostly uncharacterized, incl. RutC-like superfamily, and Cupin domain: ridA-2, ANS85368.1, ANS85730.1, ANS85731.1, ANS85732.1, dpeP, ANS85734.1, ridA-3, ANS85736.1, ANS87048.1, ANS87049.1, ANS87051.1, nhoA, ANS87053.1, ANS87054.1, ANS87055.1, ANS87056.1, lipL, ANS87253.1, ANS87254.1, ANS87255.1, ANS87256.1, ANS87257.1, ANS87258.1, ANS87259.1
Mixed, incl. RutC-like superfamily, and Dipeptidase activity: ridA-2, ANS85368.1, ANS85730.1, ANS85731.1, ANS85732.1, dpeP, ANS85734.1, ridA-3, ANS85736.1, ANS87253.1, ANS87254.1, ANS87255.1, ANS87256.1, ANS87257.1, ANS87258.1, ANS87259.1
Mixed, incl. Dipeptidase activity, and Aldehyde dehydrogenase (NAD+) activity: ANS85730.1, ANS85731.1, dpeP, ANS85734.1, ANS85736.1
Mixed, incl. Single cache domain 3, and Activator: ANS87253.1, ANS87254.1, ANS87255.1, ANS87256.1, ANS87257.1
Mixed, incl. Cupin domain, and Papain-like cysteine peptidase superfamily: ANS87048.1, ANS87049.1, ANS87051.1, nhoA, ANS87053.1
Mixed, incl. Helix_turn_helix multiple antibiotic resistance protein, and Cytochrome c/b562: gen1, ANS86766.1, ANS86767.1, ANS86768.1, ANS86769.1, ANS87316.1, ANS87317.1, ANS87318.1
Mixed, incl. Protein YjdM, N-terminal, and DNA integration: ANS85718.1, ANS87073.1, ANS87074.1, phnA-2, ANS87764.1, ANS87765.1, ANS87766.1, ANS87767.1, ANS87770.1, ANS87771.1
Protein YjdM, N-terminal, and DNA integration: ANS85718.1, ANS87073.1, ANS87074.1, phnA-2, ANS87766.1
